A KEGG organism pathway
Organism: Vulcanimicrobium alpinum (Prokaryotes > Bacteria > Vulcanimicrobiota > Vulcanimicrobium)
Genes are placed on KEGG's reference pathway by orthology. The organism may not use every step.

## Reactions
5-Oxopentanoate <=> Glutarate. 5-Oxopentanoate + NAD+ + H2O <=> Glutarate + NADH + H+ (R02401, EC 1.2.1.20). Catalysed by succinate-semialdehyde dehydrogenase / glutarate-semialdehyde dehydrogenase: WPS_05560, gabD (WPS_33280).
(S)-2-Hydroxyglutarate => 2-Oxoglutarate. (S)-2-Hydroxyglutarate + Quinone <=> 2-Oxoglutarate + Hydroquinone (R12217, EC 1.1.5.13). Catalysed by (S)-2-hydroxyglutarate dehydrogenase: WPS_19910.
Glutaryl-CoA => Crotonoyl-CoA. Glutaryl-CoA + Electron-transferring flavoprotein <=> Crotonoyl-CoA + Reduced electron-transferring flavoprotein + CO2 (R02488, EC 1.3.8.6). Catalysed by glutaryl-CoA dehydrogenase: WPS_20620.
Acetoacetyl-CoA => Acetyl-CoA. 2 Acetyl-CoA <=> CoA + Acetoacetyl-CoA (R00238, EC 2.3.1.16, 2.3.1.9). Catalysed by acetyl-CoA C-acetyltransferase: WPS_05610, WPS_09310, WPS_29090.
[Dihydrolipoyllysine-residue succinyltransferase] S-glutaryldihydrolipoyllysine => Glutaryl-CoA. Glutaryl-CoA + Enzyme N6-(dihydrolipoyl)lysine <=> CoA + [Dihydrolipoyllysine-residue succinyltransferase] S-glutaryldihydrolipoyllysine (R02571, EC 2.3.1.61). Catalysed by 2-oxoglutarate dehydrogenase E2 component (dihydrolipoamide succinyltransferase): sucB (WPS_18060), WPS_25380.
Enzyme N6-(dihydrolipoyl)lysine => Enzyme N6-(lipoyl)lysine. Enzyme N6-(dihydrolipoyl)lysine + NAD+ <=> Enzyme N6-(lipoyl)lysine + NADH + H+ (R07618, EC 1.8.1.4). Catalysed by dihydrolipoyl dehydrogenase: WPS_07000.
Cadaverine => 5-Aminopentanal. Cadaverine + 2-Oxoglutarate <=> 5-Aminopentanal + L-Glutamate (R12214, EC 2.6.1.82). Catalysed by putrescine aminotransferase: WPS_16080, argD_2 (WPS_28900).
L-Lysine <=> (3S)-3,6-Diaminohexanoate (R00461, EC 5.4.3.2). Catalysed by lysine 2,3-aminomutase: WPS_33210.
(3S)-3,6-Diaminohexanoate <=> (3S,5S)-3,5-Diaminohexanoate (R03275, EC 5.4.3.3). Catalysed by beta-lysine 5,6-aminomutase alpha subunit: WPS_29200; beta-lysine 5,6-aminomutase beta subunit: WPS_29190.
(3S,5S)-3,5-Diaminohexanoate <=> (S)-5-Amino-3-oxohexanoic acid. (3S,5S)-3,5-Diaminohexanoate + H2O + NAD+ <=> (S)-5-Amino-3-oxohexanoic acid + Ammonia + NADH + H+ (R03349, EC 1.4.1.11). Catalysed by L-erythro-3,5-diaminohexanoate dehydrogenase: kdd (WPS_33200).
(S)-5-Amino-3-oxohexanoic acid => Acetoacetate + L-3-Aminobutyryl-CoA. (S)-5-Amino-3-oxohexanoic acid + Acetyl-CoA <=> L-3-Aminobutyryl-CoA + Acetoacetate (R10564, EC 2.3.1.247). Catalysed by 3-keto-5-aminohexanoate cleavage enzyme: kce (WPS_08830), WPS_18070.
L-3-Aminobutyryl-CoA => Crotonoyl-CoA. L-3-Aminobutyryl-CoA <=> Crotonoyl-CoA + Ammonia (R03030, EC 4.3.1.14). Catalysed by 3-aminobutyryl-CoA ammonia-lyase: kal (WPS_29750).
D-Lysine <=> (2R,5S)-2,5-Diaminohexanoate (R02852, EC 5.4.3.3). Catalysed by beta-lysine 5,6-aminomutase alpha subunit: WPS_29200; beta-lysine 5,6-aminomutase beta subunit: WPS_29190.
4-Trimethylammoniobutanal => 4-Trimethylammoniobutanoate. 4-Trimethylammoniobutanal + NAD+ + H2O <=> 4-Trimethylammoniobutanoate + NADH + H+ (R03283, EC 1.2.1.3). Catalysed by aldehyde dehydrogenase (NAD+): WPS_16860.

The pathway described above: Lysine degradation - Vulcanimicrobium alpinum
KEGG pathway vab00310
Class: Metabolism > Amino acid metabolism
